A KEGG organism pathway
Organism: Hymenobacter sedentarius (Prokaryotes > Bacteria > Bacteroidota > Hymenobacter)
Derived from the reference map by orthology, which does not show that the pathway is active here.

Genes:
AUC43_04700: gliding motility lipoprotein GldJ [K13444; EC 1.8.3.7]
AUC43_07180: hypothetical protein [K24915]
AUC43_15585: hypothetical protein [K24915]
AUC43_17120: glycosyl hydrolase [K01201; EC 3.2.1.45]
AUC43_10605: hypothetical protein [K12373; EC 3.2.1.52]

Name of this pathway: Lysosome - Hymenobacter sedentarius
KEGG pathway hyg04142
Class: Cellular Processes > Transport and catabolism
